536633.7 (emmamglass/ProbioticsAndWomensHealth): Primary bile acid biosynthesis
Organism: Blautia glucerasea
4 reactions and 2 genes.
The model file names no subsystems; reactions are grouped by the subsystem or pathway that their identifiers have in BiGG, VMH, KEGG or MetaCyc, so a group may be only a fragment of its pathway.
The model names genes by KEGG entries, such as cml:BN424_2909. These are probably homologs, not this organism's own genes.

reaction | equation | compartment | EC | gene rule | PMID
rxn02795_c: Glycochenodeoxycholate amidohydrolase | Glycochenodeoxycholate + H2O <=> Chenodiol + Glycine | cytosol | 3.5.1.24 | cml:BN424_2909 or cmiu:B1H56_09150 | -
rxn04068_c: Glycocholate amidohydrolase | Glycocholate + H2O <=> Cholate + Glycine | cytosol | 3.5.1.24 | cml:BN424_2909 or cmiu:B1H56_09150 | -
rxn02015_c: Taurocholate amidohydrolase | Taurocholate + H2O <=> Taurine + Cholate | cytosol | 3.5.1.24 | cml:BN424_2909 or cmiu:B1H56_09150 | -
rxn02796_c: chenodeoxycholoyltaurine amidohydrolase | Taurochenodeoxycholate + H2O <=> Taurine + Chenodiol | cytosol | 3.5.1.24, 3.5.1.74 | cml:BN424_2909 or cmiu:B1H56_09150 | -

Genes: cml:BN424_2909, cmiu:B1H56_09150